Pathway: Valine, leucine and isoleucine degradation - Peptoniphilus equinus
KEGG pathway pequ00280
Organism: Peptoniphilus equinus (Prokaryotes > Bacteria > other Bacillota > Peptoniphilus)
The steps and any description are KEGG's general ones. This genome's genes are matched to them by orthology.
Class: Metabolism > Amino acid metabolism

[Reactions]
* (S)-3-Hydroxy-3-methylglutaryl-CoA => Acetoacetate. (S)-3-Hydroxy-3-methylglutaryl-CoA <=> Acetyl-CoA + Acetoacetate (R01360, EC 4.1.3.4). Catalysed by hydroxymethylglutaryl-CoA lyase: O6R05_05100, O6R05_00325.
* (S)-2-Methylbutanoyl-CoA => 2-Methylbut-2-enoyl-CoA. (S)-2-Methylbutanoyl-CoA + Acceptor <=> 2-Methylbut-2-enoyl-CoA + Reduced acceptor (R03172, EC 1.3.8.1). Catalysed by butyryl-CoA dehydrogenase: O6R05_06535.
* Acetyl-CoA <=> Acetoacetyl-CoA. 2 Acetyl-CoA <=> CoA + Acetoacetyl-CoA (R00238, EC 2.3.1.9). Catalysed by acetyl-CoA C-acetyltransferase: O6R05_01645.
* 2-Methylpropanoyl-CoA => 2-Methylprop-2-enoyl-CoA. 2-Methylpropanoyl-CoA + Acceptor <=> 2-Methylprop-2-enoyl-CoA + Reduced acceptor (R02661, EC 1.3.8.1). Catalysed by butyryl-CoA dehydrogenase: O6R05_06535.
